# Pantothenate and CoA biosynthesis - Flagellimonas oceani
KEGG pathway mut00770
Organism: Flagellimonas oceani (Prokaryotes > Bacteria > Bacteroidota > Flagellimonas)
Genes are placed on KEGG's reference pathway by orthology. The organism may not use every step.
Class: Metabolism > Metabolism of cofactors and vitamins

[Coenzyme A biosynthesis, pantothenate => CoA (module M00120, complete in this genome)]
(1) Pantothenate => D-4'-Phosphopantothenate. ATP + Pantothenate <=> ADP + D-4'-Phosphopantothenate (R03018, EC 2.7.1.33). Catalysed by type III pantothenate kinase: GVT53_14910.
(2) D-4'-Phosphopantothenate => (R)-4'-Phosphopantothenoyl-L-cysteine. CTP + D-4'-Phosphopantothenate + L-Cysteine <=> CMP + Diphosphate + (R)-4'-Phosphopantothenoyl-L-cysteine (R04231, EC 6.3.2.5). Catalysed by phosphopantothenoylcysteine decarboxylase / phosphopantothenate---cysteine ligase: coaBC (GVT53_08735).
(3) (R)-4'-Phosphopantothenoyl-L-cysteine => Pantetheine 4'-phosphate. (R)-4'-Phosphopantothenoyl-L-cysteine <=> Pantetheine 4'-phosphate + CO2 (R03269, EC 4.1.1.36). Catalysed by phosphopantothenoylcysteine decarboxylase / phosphopantothenate---cysteine ligase: coaBC.
(4) Pantetheine 4'-phosphate <=> Dephospho-CoA. ATP + Pantetheine 4'-phosphate <=> Diphosphate + Dephospho-CoA (R03035, EC 2.7.7.3). Catalysed by pantetheine-phosphate adenylyltransferase: coaD (GVT53_01490).
(5) Dephospho-CoA => CoA. ATP + Dephospho-CoA <=> ADP + CoA (R00130, EC 2.7.1.24). Catalysed by dephospho-CoA kinase: GVT53_08705.

[Pantothenate biosynthesis, valine/L-aspartate => pantothenate (module M00119, partly present)]
(1) L-Valine <=> 3-Methyl-2-oxobutanoic acid. L-Valine + 2-Oxoglutarate <=> 3-Methyl-2-oxobutanoic acid + L-Glutamate (R01214, EC 2.6.1.42). Catalysed by branched-chain amino acid aminotransferase: GVT53_06590, GVT53_11725.
(2) 3-Methyl-2-oxobutanoic acid => 2-Dehydropantoate. 5,10-Methylenetetrahydrofolate + 3-Methyl-2-oxobutanoic acid + H2O <=> Tetrahydrofolate + 2-Dehydropantoate (R01226, EC 2.1.2.11). Catalysed by 3-methyl-2-oxobutanoate hydroxymethyltransferase: panB (GVT53_08460).
(3) 2-Dehydropantoate <=> (R)-Pantoate. Reaction R02472. No gene is listed for this step.
(4) New starting compound: L-Aspartate => beta-Alanine. L-Aspartate <=> beta-Alanine + CO2 (R00489, EC 4.1.1.11). Catalysed by aspartate 1-decarboxylase: GVT53_15785.
(5) (R)-Pantoate + beta-Alanine => Pantothenate. ATP + (R)-Pantoate + beta-Alanine <=> AMP + Diphosphate + Pantothenate (R02473, EC 6.3.2.1). Catalysed by pantoate--beta-alanine ligase: GVT53_15780.

[Further reactions]
* 3-Aminopropanal => beta-Alanine. 3-Aminopropanal + NAD+ + H2O <=> beta-Alanine + NADH + H+ (R00904, EC 1.2.1.3). Catalysed by aldehyde dehydrogenase (NAD+): GVT53_07630.
* CoA + Apo-[acyl-carrier protein] => Acyl-carrier protein + Adenosine 3',5'-bisphosphate. CoA + Apo-[acyl-carrier protein] <=> Adenosine 3',5'-bisphosphate + Acyl-carrier protein (R01625, EC 2.7.8.-). Catalysed by 4'-phosphopantetheinyl transferase: GVT53_15600.
* Acyl-carrier protein => Pantetheine 4'-phosphate + Apo-[acyl-carrier protein]. Acyl-carrier protein + H2O <=> Pantetheine 4'-phosphate + Apo-[acyl-carrier protein] (R01623, EC 3.1.4.14). Catalysed by acyl carrier protein phosphodiesterase: GVT53_07975.
* Pyruvate => (S)-2-Acetolactate. (S)-2-Acetolactate + CO2 <=> 2 Pyruvate (R00226, EC 2.2.1.6). Catalysed by acetolactate synthase I/II/III large subunit: GVT53_04215, ilvB (GVT53_08170); acetolactate synthase I/III small subunit: ilvN (GVT53_08160).
* (S)-2-Acetolactate => (R)-2,3-Dihydroxy-3-methylbutanoate. (R)-2,3-Dihydroxy-3-methylbutanoate + NADP+ <=> (S)-2-Acetolactate + NADPH + H+ (R04439, EC 1.1.1.86). Catalysed by ketol-acid reductoisomerase: ilvC (GVT53_08155).
* (R)-2,3-Dihydroxy-3-methylbutanoate => 3-Methyl-2-oxobutanoic acid. (R)-2,3-Dihydroxy-3-methylbutanoate <=> 3-Methyl-2-oxobutanoic acid + H2O (R04441, EC 4.2.1.9). Catalysed by dihydroxy-acid dehydratase: ilvD (GVT53_08175).
* Pantetheine => Pantetheine 4'-phosphate. ATP + Pantetheine <=> ADP + Pantetheine 4'-phosphate (R02971, EC 2.7.1.33). Catalysed by type III pantothenate kinase: GVT53_14910.
* N-((R)-Pantothenoyl)-L-cysteine => (R)-4'-Phosphopantothenoyl-L-cysteine. ATP + N-((R)-Pantothenoyl)-L-cysteine <=> ADP + (R)-4'-Phosphopantothenoyl-L-cysteine (R04391, EC 2.7.1.33). Catalysed by type III pantothenate kinase: GVT53_14910.

[Modules complete in this genome]
* Valine/isoleucine biosynthesis, pyruvate => valine / 2-oxobutanoate => isoleucine (M00019)
* Coenzyme A biosynthesis, pantothenate => CoA (M00120)
